A KEGG organism pathway
Organism: Pseudonocardia petroleophila (Prokaryotes > Bacteria > Actinomycetota > Pseudonocardia)
Genes are placed on KEGG's reference pathway by orthology. The organism may not use every step.

[Reaction sequence 1]
1) Pimeloyl-[acyl-carrier protein] => 8-Amino-7-oxononanoate. Pimeloyl-[acyl-carrier protein] + L-Alanine <=> 8-Amino-7-oxononanoate + Acyl-carrier protein + CO2 (R10124, EC 2.3.1.47). Catalysed by 8-amino-7-oxononanoate synthase: H6H00_07110, H6H00_27320.
2) New starting compound: Pimeloyl-CoA => 8-Amino-7-oxononanoate. Pimeloyl-CoA + L-Alanine <=> 8-Amino-7-oxononanoate + CoA + CO2 (R03210, EC 2.3.1.47). Catalysed by 8-amino-7-oxononanoate synthase: H6H00_07110, H6H00_27320.
3) 8-Amino-7-oxononanoate => 7,8-Diaminononanoate. S-Adenosyl-L-methionine + 8-Amino-7-oxononanoate <=> S-Adenosyl-4-methylthio-2-oxobutanoate + 7,8-Diaminononanoate (R03231, EC 2.6.1.62). Catalysed by adenosylmethionine---8-amino-7-oxononanoate aminotransferase: H6H00_27330.
4) 7,8-Diaminononanoate => Dethiobiotin. ATP + 7,8-Diaminononanoate + CO2 <=> ADP + Orthophosphate + Dethiobiotin (R03182, EC 6.3.3.3). Catalysed by dethiobiotin synthetase: bioD (H6H00_27315).
5) Dethiobiotin => Biotin. Dethiobiotin + Sulfur donor + 2 S-Adenosyl-L-methionine + 2 e- + 2 H+ <=> Biotin + 2 L-Methionine + 2 5'-Deoxyadenosine (R01078, EC 2.8.1.6). Catalysed by biotin synthase: bioB (H6H00_07130), bioB (H6H00_27310).

[Further reactions]
- Malonyl-[acp] methyl ester => 3-Ketoglutaryl-[acp] methyl ester. Malonyl-[acp] methyl ester + Malonyl-[acyl-carrier protein] <=> 3-Ketoglutaryl-[acp] methyl ester + CO2 + Acyl-carrier protein (R10115, EC 2.3.1.179). Catalysed by 3-oxoacyl-[acyl-carrier-protein] synthase II: H6H00_17115.
- 3-Ketoglutaryl-[acp] methyl ester => 3-Hydroxyglutaryl-[acp] methyl ester. 3-Ketoglutaryl-[acp] methyl ester + NADPH + H+ <=> 3-Hydroxyglutaryl-[acp] methyl ester + NADP+ (R10116, EC 1.1.1.100). Catalysed by 3-oxoacyl-[acyl-carrier protein] reductase: H6H00_15865, H6H00_18100, H6H00_18835, H6H00_19265, H6H00_19285, H6H00_19565, H6H00_20790, fabG (H6H00_23260), H6H00_24365, fabG (H6H00_24450).
- Glutaryl-[acp] methyl ester => 3-Ketopimeloyl-[acp] methyl ester. Glutaryl-[acp] methyl ester + Malonyl-[acyl-carrier protein] <=> 3-Ketopimeloyl-[acp] methyl ester + CO2 + Acyl-carrier protein (R10119, EC 2.3.1.179). Catalysed by 3-oxoacyl-[acyl-carrier-protein] synthase II: H6H00_17115.
- 3-Ketopimeloyl-[acp] methyl ester => 3-Hydroxypimeloyl-[acp] methyl ester. 3-Ketopimeloyl-[acp] methyl ester + NADPH + H+ <=> 3-Hydroxypimeloyl-[acp] methyl ester + NADP+ (R10120, EC 1.1.1.100). Catalysed by 3-oxoacyl-[acyl-carrier protein] reductase: H6H00_15865, H6H00_18100, H6H00_18835, H6H00_19265, H6H00_19285, H6H00_19565, H6H00_20790, fabG, H6H00_24365.
- 8-Amino-7-(carboxyamino)nonanoate => Dethiobiotin. 8-Amino-7-(carboxyamino)nonanoate + ATP <=> Dethiobiotin + ADP + Orthophosphate (R12934, EC 6.3.3.3). Catalysed by dethiobiotin synthetase: bioD.
- Biotin => Biotinyl-5'-AMP. ATP + Biotin <=> Diphosphate + Biotinyl-5'-AMP (R01074, EC 6.3.4.15). Catalysed by BirA family transcriptional regulator, biotin operon repressor / biotin---[acetyl-CoA-carboxylase] ligase: H6H00_13065.
- Biotinyl-5'-AMP => Holo-[carboxylase]. Biotinyl-5'-AMP + Apo-[carboxylase] <=> AMP + Holo-[carboxylase] (R05145, EC 6.3.4.15). Catalysed by BirA family transcriptional regulator, biotin operon repressor / biotin---[acetyl-CoA-carboxylase] ligase: H6H00_13065.
- Biotin sulfoxide => Biotin. Biotin sulfoxide + NADPH + H+ <=> Biotin + NADP+ + H2O (R10127, EC 1.-.-.-). Catalysed by biotin/methionine sulfoxide reductase: H6H00_24865.

This pathway is Biotin metabolism - Pseudonocardia petroleophila.
KEGG pathway ppel00780
Class: Metabolism > Metabolism of cofactors and vitamins

[Modules complete in this genome]
- Biotin biosynthesis, pimeloyl-ACP/CoA => biotin (M00123)
